Siroheme biosynthesis in Halomonas daqiaonensis

Class: Porphyrin-containing compound metabolism. Proteins placed by automatic annotation (unreviewed entries).

Other members. Genes: SAMN04488129_102154 (A0A1H7HD53), SAMN04488129_104100 (A0A1H7JR88), SAMN04488129_12338 (A0A1H7V720)
